Protein biosynthesis > ribosome biogenesis > large ribosomal subunit (LSU) > LSU proteome > component *(uL29)
Solanum tuberosum, MapMan bin assignment (Mercator4 v7, UniTato)

Identifier: 17.1.2.1.31
Parent bin: Protein biosynthesis > ribosome biogenesis > large ribosomal subunit (LSU) > LSU proteome

Genes assigned to this bin (7):
- Soltu.DM.06G004510
- Soltu.DM.05G025370
- Soltu.DM.04G007170
- Soltu.DM.05G012530
- Soltu.DM.02G007550
- Soltu.DM.03G008310
- Soltu.DM.06G031090
